Protein lipoylation via endogenous pathway in Paenibacillus kribbensis

Class: Protein modification. Proteins placed by automatic annotation (unreviewed entries).

Sub-pathway: protein N(6)-(lipoyl)lysine from octanoyl-[acyl-carrier-protein]
Step 1 of 2: lipoyl(octanoyl) transferase (EC 2.3.1.181). Genes: lipB (B4V02_10155, A0A222WKN3)
  octanoyl-[ACP] + L-lysyl-[protein] = N(6)-octanoyl-L-lysyl-[protein] + holo-[ACP] + H(+) [RHEA:17665]
